Organism: Cohnella lubricantis. Proteins placed by automatic annotation (unreviewed entries).

Sub-pathway: protein N(6)-(lipoyl)lysine from octanoyl-[acyl-carrier-protein]
Step 1 of 2: lipoyl(octanoyl) transferase (EC 2.3.1.181). Genes: lipB (H4Q31_10040, A0A841TCC0)
  octanoyl-[ACP] + L-lysyl-[protein] = N(6)-octanoyl-L-lysyl-[protein] + holo-[ACP] + H(+) [RHEA:17665]

Pathway: protein lipoylation via endogenous pathway (protein modification) in Cohnella lubricantis.
